Glycine, serine, alanine, and threonine metabolism in Deinococcus peraridilitoris DSM 19664
Subsystem of EMBL GEMs Deinococcus peraridilitoris DSM 19664, a genome-scale metabolic model of Deinococcus peraridilitoris DSM 19664. It holds 3 reactions and 3 genes.
The model file names no subsystems; reactions are grouped by the subsystem or pathway that their identifiers have in BiGG, VMH, KEGG or MetaCyc, so a group may be only a fragment of its pathway.

1. HSDx, EC 1.1.1.3
   L-Homoserine + NAD+ <-> L-Aspartate 4-semialdehyde + H+ + NADH  (cytosol)
   Genes: WP_015234086.1

2. L-allo-Threonine Aldolase (THRA2i), EC 4.1.2.5
   L-Allo-threonine -> Acetaldehyde + Glycine  (cytosol)
   Genes: WP_015236471.1 or WP_015237173.1

3. Threonine aldolase (THRAi), EC 4.1.2.5
   L-Threonine -> Acetaldehyde + Glycine  (cytosol)
   Genes: WP_015236471.1 or WP_015237173.1

Genes: WP_015234086.1, WP_015236471.1, WP_015237173.1